Organism: Medicago truncatula
Source: MapMan bin assignment (PLAZA 5.0)

Cyclin-dependent regulation (91):
Medtr5g080060, Medtr5g017600, Medtr4g057040, Medtr7g091750, Medtr6g080470, Medtr4g063885, Medtr3g040520, Medtr2g068690, Medtr7g060440, Medtr1g107535, Medtr4g007750, Medtr5g080040, Medtr1g052770, Medtr5g015670, Medtr5g032550, Medtr1g104820, Medtr3g061570, Medtr3g096960, Medtr5g035360, Medtr2g102520, Medtr2g011500, Medtr7g058390, Medtr8g063120, Medtr5g055170, Medtr6g005250,
Medtr8g080190, Medtr3g085650, Medtr1g075610, Medtr3g102520, Medtr5g088980, Medtr3g102530, Medtr4g127000, Medtr7g081130, Medtr2g084500, Medtr8g069510, Medtr7g094060, Medtr1g038820, Medtr4g021870, Medtr4g094430, Medtr2g088860, Medtr3g102560, Medtr5g096855, Medtr1g083060, Medtr5g086390, Medtr3g100710, Medtr7g092040, Medtr1g032850, Medtr7g062230, Medtr3g102310, Medtr7g057920,
Medtr5g033220, Medtr3g102510, Medtr3g054080, Medtr7g089080, Medtr7g055650, Medtr5g065830, Medtr8g074000, Medtr7g104350, Medtr3g103080, Medtr3g040810, Medtr7g094070, Medtr2g011800, Medtr5g023790, Medtr8g068950, Medtr7g094880, Medtr3g102540, Medtr4g086450, Medtr2g038500, Medtr1g072860, Medtr3g088405, Medtr1g442740, Medtr4g094942, Medtr3g107970, Medtr2g089490, Medtr4g080990,
Medtr8g005070, Medtr2g032060, Medtr1g090837, Medtr4g103810, Medtr4g028060, Medtr5g010140, Medtr4g095790, Medtr6g087920, Medtr4g083690, Medtr1g018680, Medtr8g103240, Medtr3g088415, Medtr2g102550, Medtr5g043320, Medtr4g056580, Medtr8g007380

Regulation (18):
Medtr4g077803, Medtr4g119390, Medtr0878s0020, Medtr2g066740, Medtr8g103320, Medtr8g040560, Medtr3g110122, Medtr4g077797, Medtr1g105110, Medtr4g106540, Medtr1g070515, Medtr1g083040, Medtr3g118500, Medtr4g052000, Medtr6g087590, Medtr7g108500, Medtr3g113800, Medtr2g102150

MapMan bin: Cell cycle organisation > cell cycle control
Identifier: 13.1
Parent bin: Cell cycle organisation
Child terms with annotated genes: Cell cycle organisation > cell cycle control > cyclin-dependent regulation (91); Cell cycle organisation > cell cycle control > regulation (18)
